Organism: Salipiger bermudensis HTCC2601. Proteins placed by automatic annotation (unreviewed entries).

Member: lipid IVA 3-deoxy-D-manno-octulosonic acid transferase (EC 2.4.99.12). Genes: R2601_08656 (Q0FJ93), R2601_17938 (Q0FMZ4)
  lipid IVA (E. coli) + CMP-3-deoxy-beta-D-manno-octulosonate = alpha-Kdo-(2->6)-lipid IVA (E. coli) + CMP + H(+) [RHEA:28066]

Pathway: LPS core biosynthesis (bacterial outer membrane biogenesis) in Salipiger bermudensis HTCC2601.
